Chorismate biosynthesis in Simplicispira hankyongi

Class: Metabolic intermediate biosynthesis. Proteins placed by automatic annotation (unreviewed entries).

Sub-pathway: chorismate from D-erythrose 4-phosphate and phosphoenolpyruvate
Step 1 of 7: 3-deoxy-7-phosphoheptulonate synthase (EC 2.5.1.54). Genes: D3F03_12095 (A0A398C5U9), D3F03_08905 (A0A398C9P1)
  D-erythrose 4-phosphate + phosphoenolpyruvate + H2O = 7-phospho-2-dehydro-3-deoxy-D-arabino-heptonate + phosphate [RHEA:14717]
Step 2 of 7: 3-dehydroquinate synthase (EC 4.2.3.4). Genes: aroB (D3F03_09560, A0A398CC06)
  7-phospho-2-dehydro-3-deoxy-D-arabino-heptonate = 3-dehydroquinate + phosphate [RHEA:21968]
Step 3 of 7: 3-dehydroquinate dehydratase (EC 4.2.1.10). Genes: aroQ (D3F03_04770, A0A398CCL3)
  3-dehydroquinate = 3-dehydroshikimate + H2O [RHEA:21096]
Step 4 of 7: shikimate dehydrogenase (NADP(+)) (EC 1.1.1.25). Genes: aroE (D3F03_08975, A0A398C7V0)
  shikimate + NADP(+) = 3-dehydroshikimate + NADPH + H(+) [RHEA:17737]
Step 5 of 7: shikimate kinase (EC 2.7.1.71). Genes: aroK (D3F03_09565, A0A398C689)
  shikimate + ATP = 3-phosphoshikimate + ADP + H(+) [RHEA:13121]
Step 6 of 7: 3-phosphoshikimate 1-carboxyvinyltransferase (EC 2.5.1.19). Genes: aroA (D3F03_05255, A0A398C9K1)
  3-phosphoshikimate + phosphoenolpyruvate = 5-O-(1-carboxyvinyl)-3-phosphoshikimate + phosphate [RHEA:21256]
Step 7 of 7: chorismate synthase (EC 4.2.3.5). Genes: aroC (D3F03_16045, A0A398C749)
  5-O-(1-carboxyvinyl)-3-phosphoshikimate = chorismate + phosphate [RHEA:21020]
